S-adenosyl-L-methionine biosynthesis in Pseudomonas anguilliseptica

Class: Amino-acid biosynthesis. Proteins placed by automatic annotation (unreviewed entries).

Sub-pathway: S-adenosyl-L-methionine from L-methionine
Step 1 of 1: methionine adenosyltransferase (EC 2.5.1.6). Genes: metK (SAMN05421553_2273, A0A1H4YXB1)
  L-methionine + ATP + H2O = S-adenosyl-L-methionine + phosphate + diphosphate [RHEA:21080]
